Carbohydrate metabolism > trehalose metabolism > trehalose-6-phosphate phosphatase
Marchantia polymorpha, MapMan bin assignment (PLAZA 5.0)

Identifier: 3.3.2
Parent bin: Carbohydrate metabolism > trehalose metabolism

Genes assigned to this bin (1):
- Mapoly0036s0112
